# Glutathione metabolism - Scrofimicrobium appendicitidis
KEGG pathway sapp00480
Organism: Scrofimicrobium appendicitidis (Prokaryotes > Bacteria > Actinomycetota > Scrofimicrobium)
Genes are placed on KEGG's reference pathway by orthology. The organism may not use every step.
Only part of this genome's gene assignments is listed here.
Class: Metabolism > Metabolism of other amino acids

## Reactions
- L-Glutamate => gamma-L-Glutamyl-L-cysteine. ATP + L-Glutamate + L-Cysteine <=> ADP + Orthophosphate + gamma-L-Glutamyl-L-cysteine (R00894, EC 6.3.2.2). Catalysed by glutamate---cysteine ligase / carboxylate-amine ligase: SAC06_08160.
- Cys-Gly => Glycine + L-Cysteine. Cys-Gly + H2O <=> L-Cysteine + Glycine (R00899, EC 3.4.11.2). Catalysed by aminopeptidase N: pepN (SAC06_07290).
- R-S-Cysteinylglycine => S-Substituted L-cysteine + Glycine. R-S-Cysteinylglycine + H2O <=> S-Substituted L-cysteine + Glycine (R04951, EC 3.4.11.2). Catalysed by aminopeptidase N: pepN.
- NADP+ => NADPH. 6-Phospho-D-gluconate + NADP+ <=> D-Ribulose 5-phosphate + CO2 + NADPH + H+ (R01528, EC 1.1.1.44). Catalysed by 6-phosphogluconate dehydrogenase: gndA (SAC06_04465), gndA (SAC06_06225).
- NADP+ => NADPH. beta-D-Glucose 6-phosphate + NADP+ <=> D-Glucono-1,5-lactone 6-phosphate + NADPH + H+ (R02736, EC 1.1.1.363, 1.1.1.49). Catalysed by glucose-6-phosphate 1-dehydrogenase: zwf (SAC06_04460).
